Organism: Musa acuminata
Source: MapMan bin assignment (PLAZA 5.0)

Genes assigned to this bin (3):
- Ma03_g10170
- Ma09_g17730
- Ma10_g03170

MapMan bin: Vesicle trafficking > post-Golgi trafficking > clathrin coated vesicle (CCV) machinery > AP-1 trans-Golgi network cargo adaptor complex > large subunit gamma (AP1G)
Identifier: 22.3.1.2.1
Parent bin: Vesicle trafficking > post-Golgi trafficking > clathrin coated vesicle (CCV) machinery > AP-1 trans-Golgi network cargo adaptor complex
